One subsystem of AGORA2 Enterococcus faecalis ERR2230123, a genome-scale metabolic model of Enterococcus faecalis ERR2230123, version 2.01: 24 reactions and 18 genes.

1. Deoxyribokinase, EC 2.7.1.15
   ATP + 2-deoxy-D-ribose → 2-deoxy-D-ribose 5-phosphate(2-) + ADP + H+  (cytosol)
   Genes: ERR2230123.contigs.RAST.CDS.49

2. 2-Deoxy-D-ribose-5-phosphate acetaldehyde-lyase, EC 4.1.2.4
   2-deoxy-D-ribose 5-phosphate(2-) ⇌ Acetaldehyde + Glyceraldehyde 3-phosphate  (cytosol)
   Genes: ERR2230123.contigs.RAST.CDS.255

3. Transaldolase, EC 2.2.1.2
   Glyceraldehyde 3-phosphate + Sedoheptulose 7-phosphate ⇌ D-Erythrose 4-phosphate + D-Fructose 6-phosphate  (cytosol)
   Genes: ERR2230123.contigs.RAST.CDS.1543

4. Sedoheptulose 1,7-bisphosphate D-glyceraldehyde-3-phosphate-lyase, EC 4.1.2.13
   Sedoheptulose 1,7-bisphosphate ⇌ Dihydroxyacetone phosphate + D-Erythrose 4-phosphate  (cytosol)
   Genes: ERR2230123.contigs.RAST.CDS.1924

5. Transketolase, EC 2.2.1.1
   D-Erythrose 4-phosphate + D-xylulose 5-phosphate(2-) ⇌ D-Fructose 6-phosphate + Glyceraldehyde 3-phosphate  (cytosol)
   Genes: ERR2230123.contigs.RAST.CDS.2212

6. Transketolase, EC 2.2.1.1
   alpha-D-Ribose 5-phosphate + D-xylulose 5-phosphate(2-) ⇌ Glyceraldehyde 3-phosphate + Sedoheptulose 7-phosphate  (cytosol)
   Genes: ERR2230123.contigs.RAST.CDS.2212

7. ATPSedoheptulose 7-phosphate 1-phosphotransferase, EC 2.7.1.11
   ATP + Sedoheptulose 7-phosphate → ADP + H+ + Sedoheptulose 1,7-bisphosphate  (cytosol)
   Genes: ERR2230123.contigs.RAST.CDS.2449

8. 2-Deoxy-D-Ribose 1-Phosphate 1, 5-Phosphomutase Ec:5.4.2.7
   2-Deoxy-D-ribose 1-phosphate ⇌ 2-deoxy-D-ribose 5-phosphate(2-)  (cytosol)
   Genes: ERR2230123.contigs.RAST.CDS.263

9. beta-D-Glucose-6-phosphateNADP+ 1-oxoreductase, EC 1.1.1.49
   beta-D-glucose 6-phosphate + NADP+ ⇌ 6-phospho-D-glucono-1,5-lactone + H+ + NADPH  (cytosol)
   Genes: ERR2230123.contigs.RAST.CDS.2410

10. 6-Phosphogluconolactonase, EC 3.1.1.31
   6-phospho-D-glucono-1,5-lactone + H2O → 6-Phospho-D-gluconate + H+  (cytosol)
   Genes: ERR2230123.contigs.RAST.CDS.751

11. 6-phosphogluconate dehydratase, EC 4.2.1.12
   6-Phospho-D-gluconate → 2-Dehydro-3-deoxy-D-gluconate 6-phosphate + H2O  (cytosol)

12. 2-dehydro-3-deoxy-phosphogluconate aldolase, EC 4.1.2.14
   2-Dehydro-3-deoxy-D-gluconate 6-phosphate → Glyceraldehyde 3-phosphate + Pyruvate  (cytosol)

13. Phosphogluconate Dehydrogenase, EC 1.1.1.351, 1.1.1.44
   6-Phospho-D-gluconate + NADP+ → CO2 + NADPH + D-ribulose 5-phosphate(2-)  (cytosol)
   Genes: ERR2230123.contigs.RAST.CDS.2482 or ERR2230123.contigs.RAST.CDS.2453

14. Ribulose 5-Phosphate 3-Epimerase, EC 5.1.3.1
   D-ribulose 5-phosphate(2-) ⇌ D-xylulose 5-phosphate(2-)  (cytosol)
   Genes: ERR2230123.contigs.RAST.CDS.2459 or ERR2230123.contigs.RAST.CDS.2273

15. Ribose-5-Phosphate Isomerase, EC 5.3.1.6
   alpha-D-Ribose 5-phosphate ⇌ D-ribulose 5-phosphate(2-)  (cytosol)
   Genes: ERR2230123.contigs.RAST.CDS.273

16. phosphogluconate dehydrogenase, NAD-dependent
   6-Phospho-D-gluconate + NAD+ → CO2 + NADH + D-ribulose 5-phosphate(2-)  (cytosol)
   Genes: ERR2230123.contigs.RAST.CDS.2453 or ERR2230123.contigs.RAST.CDS.2482

17. glucose 6-phosphate dehydrogenase
   D-Glucose 6-phosphate + NADP+ → 6-phospho-D-glucono-1,5-lactone + H+ + NADPH  (cytosol)
   Genes: ERR2230123.contigs.RAST.CDS.2410

18. Glucose dehydrogenase (ubiquinone-8 as acceptor)
   D-glucose [extracellular space] + H2O [extracellular space] + Ubiquinone-8 [cytosol] → D-gluconate [extracellular space] + H+ [extracellular space] + Ubiquinol-8 [cytosol]

19. gluconokinase, EC 2.7.1.12
   ATP + D-gluconate → 6-Phospho-D-gluconate + ADP + H+  (cytosol)
   Genes: ERR2230123.contigs.RAST.CDS.2560

20. beta-D-Glucose:NAD+ 1-oxoreductase, EC 1.1.1.47
   beta D-glucose + NAD+ ⇌ Gluconolactone + H+ + NADH  (cytosol)
   Genes: ERR2230123.contigs.RAST.CDS.820

21. beta-D-Glucose:NADP+ 1-oxoreductase, EC 1.1.1.47
   beta D-glucose + NADP+ ⇌ Gluconolactone + H+ + NADPH  (cytosol)
   Genes: ERR2230123.contigs.RAST.CDS.820

22. Phosphopentomutase, EC 5.4.2.-, 5.4.2.2, 5.4.2.7
   alpha-D-Ribose 1-phosphate ⇌ alpha-D-Ribose 5-phosphate  (cytosol)
   Genes: ERR2230123.contigs.RAST.CDS.263

23. Phosphoribosylpyrophosphate Synthetase, EC 2.7.6.1
   ATP + alpha-D-Ribose 5-phosphate ⇌ AMP + H+ + 5-Phospho-alpha-D-ribose 1-diphosphate  (cytosol)
   Genes: ERR2230123.contigs.RAST.CDS.2501 or ERR2230123.contigs.RAST.CDS.980

24. Ribokinase, EC 2.7.1.15
   ATP + D-ribose → ADP + H+ + alpha-D-Ribose 5-phosphate  (cytosol)
   Genes: ERR2230123.contigs.RAST.CDS.49

Subsystem: Pentose phosphate pathway